# Mismatch repair - Leptodesmis sichuanensis
KEGG pathway lsc03430
Organism: Leptodesmis sichuanensis (Prokaryotes > Bacteria > Cyanobacteriota > Leptodesmis)
Genes are placed on KEGG's reference pathway by orthology. The organism may not use every step.
Class: Genetic Information Processing > Replication and repair

## Genes
- mutS (KIK02_22080): DNA mismatch repair protein MutS [K03555]
- KIK02_04910: endonuclease MutS2 [K07456]
- mutL (KIK02_09250): DNA mismatch repair endonuclease MutL [K03572]
- KIK02_04190: ATP-dependent helicase [K03657; EC 5.6.2.4]
- pcrA (KIK02_19675): DNA helicase PcrA [K03657; EC 5.6.2.4]
- KIK02_02945: exodeoxyribonuclease VII large subunit [K03601; EC 3.1.11.6]
- xseB (KIK02_02940): exodeoxyribonuclease VII small subunit [K03602; EC 3.1.11.6]
- recJ (KIK02_05135): single-stranded-DNA-specific exonuclease RecJ [K07462; EC 3.1.-.-]
- recJ (KIK02_18215): single-stranded-DNA-specific exonuclease RecJ [K07462; EC 3.1.-.-]
- KIK02_01060: single-stranded DNA-binding protein [K03111]
- KIK02_11575: DNA polymerase III subunit alpha [K02337; EC 2.7.7.7]
- KIK02_20030: DNA polymerase III subunit beta [K02338; EC 2.7.7.7]
- KIK02_12500: DNA polymerase III subunit gamma/tau [K02343; EC 2.7.7.7]
- holA (KIK02_14595): DNA polymerase III subunit delta [K02340; EC 2.7.7.7]
- holB (KIK02_09485): DNA polymerase III subunit delta' [K02341; EC 2.7.7.7]
- ligA (KIK02_05765): NAD-dependent DNA ligase LigA [K01972; EC 6.5.1.2]
- KIK02_15185: Dam family site-specific DNA-(adenine-N6)-methyltransferase [K06223; EC 2.1.1.72]
- KIK02_16890: DNA adenine methylase [K06223; EC 2.1.1.72]
- KIK02_17395: DNA adenine methylase [K06223; EC 2.1.1.72]
- KIK02_20810: DNA adenine methylase [K06223; EC 2.1.1.72]
